Isomerases: racemases and epimerases (EC 5.1) in the metabolic network rhea_GEOMG of Geobacter metallireducens (strain ATCC 53774 / DSM 7210 / GS-15)

- glutamate racemase: D-glutamate <=> L-glutamate [generic compartment 1]. Genes: Gmet_0547. EC 5.1.1.3
- alanine racemase: D-alanine <=> L-alanine [generic compartment 1]. Genes: Gmet_2908. EC 5.1.1.1
